# One carbon pool by folate - Bordetella petrii
KEGG pathway bpt00670
Organism: Bordetella petrii (Prokaryotes > Bacteria > Betaproteobacteria > Bordetella)
Genes are placed on KEGG's reference pathway by orthology. The organism may not use every step.
Class: Metabolism > Metabolism of cofactors and vitamins

C1-unit interconversion, prokaryotes (module M00140, partly present)
(1) Tetrahydrofolate <=> 5,10-Methylenetetrahydrofolate. 5,10-Methylenetetrahydrofolate + Glycine + H2O <=> Tetrahydrofolate + L-Serine (R00945, EC 2.1.2.1). Catalysed by glycine hydroxymethyltransferase: glyA (Bpet0614).
(2) 5,10-Methylenetetrahydrofolate <=> 5,10-Methenyltetrahydrofolate. 5,10-Methylenetetrahydrofolate + NADP+ <=> 5,10-Methenyltetrahydrofolate + NADPH (R01220, EC 1.5.1.5). Catalysed by methylenetetrahydrofolate dehydrogenase (NADP+) / methenyltetrahydrofolate cyclohydrolase: folD (Bpet3022).
(3) 5,10-Methenyltetrahydrofolate <=> 10-Formyltetrahydrofolate. 5,10-Methenyltetrahydrofolate + H2O <=> 10-Formyltetrahydrofolate + H+ (R01655, EC 3.5.4.9). Catalysed by methylenetetrahydrofolate dehydrogenase (NADP+) / methenyltetrahydrofolate cyclohydrolase: folD.
(4) 10-Formyltetrahydrofolate <=> Tetrahydrofolate. Reaction R00943. No gene is listed for this step.

Methionine degradation (module M00035, partly present)
(1) L-Methionine => S-Adenosyl-L-methionine. Orthophosphate + Diphosphate + S-Adenosyl-L-methionine <=> ATP + L-Methionine + H2O (R00177, EC 2.5.1.6). Catalysed by S-adenosylmethionine synthetase: metK (Bpet4781).
(2) S-Adenosyl-L-methionine => S-Adenosyl-L-homocysteine. S-Adenosyl-L-methionine + DNA cytosine <=> S-Adenosyl-L-homocysteine + 5-Methylcytosine in DNA (R04858, EC 2.1.1.37). Catalysed by DNA (cytosine-5)-methyltransferase 1: Bpet1038, Bpet1042, Bpet1302, Bpet1306, Bpet1449, Bpet1455.
(3) S-Adenosyl-L-homocysteine => L-Homocysteine. S-Adenosyl-L-homocysteine + H2O <=> Adenosine + L-Homocysteine (R00192, EC 3.13.2.1). Catalysed by adenosylhomocysteinase: acyH (Bpet4763).
(4) L-Serine + L-Homocysteine => L-Cystathionine. Reaction R01290. No gene is listed for this step.

Further reactions
* 5-Methyltetrahydrofolate <=> Tetrahydrofolate. 5-Methyltetrahydrofolate + L-Homocysteine <=> Tetrahydrofolate + L-Methionine (R00946, EC 2.1.1.13). Catalysed by 5-methyltetrahydrofolate--homocysteine methyltransferase: metH (Bpet0494).
* Tetrahydrofolate <=> 5,10-Methylenetetrahydrofolate. [Protein]-S8-aminomethyldihydrolipoyllysine + Tetrahydrofolate <=> Dihydrolipoylprotein + 5,10-Methylenetetrahydrofolate + Ammonia (R04125, EC 2.1.2.10). Catalysed by glycine cleavage system T protein (aminomethyltransferase): gcvT (Bpet4076).
* 5,10-Methylenetetrahydrofolate <=> Dihydrofolate. dUMP + 5,10-Methylenetetrahydrofolate <=> Dihydrofolate + dTMP (R02101, EC 2.1.1.45). Catalysed by thymidylate synthase: thyA (Bpet4034).
* Dihydrofolate <=> Tetrahydrofolate. Tetrahydrofolate + NAD+ <=> Dihydrofolate + NADH + H+ (R00936, EC 1.5.1.3). Catalysed by dihydrofolate reductase: folA (Bpet4035).
* Dihydrofolate <=> Tetrahydrofolate. Tetrahydrofolate + NADP+ <=> Dihydrofolate + NADPH + H+ (R00939, EC 1.5.1.3). Catalysed by dihydrofolate reductase: folA.
* 5,10-Methylenetetrahydrofolate => 5-Methyltetrahydrofolate. 5-Methyltetrahydrofolate + NAD+ <=> 5,10-Methylenetetrahydrofolate + NADH + H+ (R07168, EC 1.5.1.54). Catalysed by methylenetetrahydrofolate reductase (NADH): metF (Bpet4761).
* 5,10-Methenyltetrahydrofolate => Folinic acid. Folinic acid <=> 5,10-Methenyltetrahydrofolate + H2O (R02300, EC 2.1.2.10). Catalysed by glycine cleavage system T protein (aminomethyltransferase): gcvT.
* Folinic acid => 5,10-Methenyltetrahydrofolate. ATP + Folinic acid + H+ <=> ADP + Orthophosphate + 5,10-Methenyltetrahydrofolate (R02301, EC 6.3.3.2). Catalysed by 5-formyltetrahydrofolate cyclo-ligase: Bpet4756.
* 5,10-Methenyltetrahydrofolate => Tetrahydrofolate. 5'-Phosphoribosylglycinamide + 5,10-Methenyltetrahydrofolate + H2O <=> 5'-Phosphoribosyl-N-formylglycinamide + Tetrahydrofolate (R04326, EC 2.1.2.2). Catalysed by phosphoribosylglycinamide formyltransferase 1: Bpet2812.
* 10-Formyltetrahydrofolate => Tetrahydrofolate. 10-Formyltetrahydrofolate + H2O <=> Formate + Tetrahydrofolate (R00944, EC 3.5.1.10). Catalysed by formyltetrahydrofolate deformylase: purU (Bpet0857).
* 10-Formyltetrahydrofolate <=> Tetrahydrofolate. 10-Formyltetrahydrofolate + 5'-Phosphoribosylglycinamide <=> Tetrahydrofolate + 5'-Phosphoribosyl-N-formylglycinamide (R04325, EC 2.1.2.2). Catalysed by phosphoribosylglycinamide formyltransferase 1: Bpet2812.
* 10-Formyltetrahydrofolate <=> Tetrahydrofolate. 10-Formyltetrahydrofolate + 1-(5'-Phosphoribosyl)-5-amino-4-imidazolecarboxamide <=> Tetrahydrofolate + 1-(5'-Phosphoribosyl)-5-formamido-4-imidazolecarboxamide (R04560, EC 2.1.2.3). Catalysed by phosphoribosylaminoimidazolecarboxamide formyltransferase / IMP cyclohydrolase: purH (Bpet0906).
* Folate => Tetrahydrofolate. Tetrahydrofolate + 2 NAD+ <=> Folate + 2 NADH + 2 H+ (R00937, EC 1.5.1.3). Catalysed by dihydrofolate reductase: folA.
* Folate => Tetrahydrofolate. Tetrahydrofolate + 2 NADP+ <=> Folate + 2 NADPH + 2 H+ (R00940, EC 1.5.1.3). Catalysed by dihydrofolate reductase: folA.
* Folate <=> Dihydrofolate. Dihydrofolate + NAD+ <=> Folate + NADH + H+ (R02235, EC 1.5.1.3). Catalysed by dihydrofolate reductase: folA.
* Folate <=> Dihydrofolate. Dihydrofolate + NADP+ <=> Folate + NADPH + H+ (R02236, EC 1.5.1.3). Catalysed by dihydrofolate reductase: folA.

Other genes on the map
* gcvP (Bpet4074): glycine cleavage system P protein [K00281; EC 1.4.4.2]
* Bpet1515: probable dihydrolipoamide dehydrogenase [K00382; EC 1.8.1.4]
* odhL (Bpet1834): 2-oxoglutarate dehydrogenase complex, E3 component [K00382; EC 1.8.1.4]
* pdhD (Bpet2538): Dihydrolipoyl dehydrogenase [K00382; EC 1.8.1.4]
* Bpet3017: probable dihydrolipoamide dehydrogenase [K00382; EC 1.8.1.4]
* Bpet3508: probable dihydrolipoamide dehydrogenase [K00382; EC 1.8.1.4]
* gcvH (Bpet4075): glycine cleavage system H protein [K02437]

Modules complete in this genome
* Glycine cleavage system (M00621)
